AGORA2 Capnocytophaga sp oral taxon 329 str F0087: Arginine and proline metabolism
Organism: Capnocytophaga sp oral taxon 329 str F0087
6 reactions and 6 genes.

1. 5-deoxyadenosine nuclosidase (5DOAN)
   5-Deoxyadenosine + H2O => 5-deoxyribose + Adenine  (cytosol)

2. arginine decarboxylase (ARGDC), EC 4.1.1.19
   L-arginine + H+ => agmatinium(2+) + CO2  (cytosol)
   Genes: HMPREF9074_RS00480
   MetaNetX MNXR778

3. agmatinase (AGMT), EC 3.5.3.11
   agmatinium(2+) + H2O => Putrescine + Urea  (cytosol)
   Genes: HMPREF9074_RS03955
   MetaNetX MNXR558

4. L-Erythro-4-Hydroxyglutamate:2-Oxoglutarate Aminotransferase (EHGLAT), EC 2.6.1.1
   2-Oxoglutarate + erythro-4-hydroxy-L-glutamate(1-) => 4-hydroxy-2-oxoglutarate(2-) + L-glutamate  (cytosol)
   Genes: HMPREF9074_RS08460 or HMPREF9074_RS03925
   MetaNetX MNXR33771

5. methylthioadenosine nucleosidase (MTAN), EC 3.2.2.16
   5-Methylthioadenosine + H2O => 5-Methylthio-D-ribose + Adenine  (cytosol)
   Genes: HMPREF9074_RS07385 and HMPREF9074_RS07385
   MetaNetX MNXR3638

6. ornithine transaminase (ORNTA), EC 2.6.1.13
   2-Oxoglutarate + Ornithine => L-Glutamate 5-semialdehyde + L-glutamate  (cytosol)
   Genes: HMPREF9074_RS01355
   MetaNetX MNXR32050

Genes: HMPREF9074_RS03955, HMPREF9074_RS00480, HMPREF9074_RS08460, HMPREF9074_RS03925, HMPREF9074_RS07385, HMPREF9074_RS01355